A KEGG organism pathway
Organism: Gordonia rubripertincta (Prokaryotes > Bacteria > Actinomycetota > Gordonia)
Derived from the reference map by orthology, which does not show that the pathway is active here.

[Reactions]
- 2-Fluorobenzoate => 2-Fluorocyclohexadiene-cis,cis-1,2-diol-1-carboxylate. 2-Fluorobenzoate + NADH + H+ + Oxygen <=> 2-Fluorocyclohexadiene-cis,cis-1,2-diol-1-carboxylate + NAD+ (R08100, EC 1.14.12.10). Catalysed by benzoate/toluate 1,2-dioxygenase subunit alpha: cbdA2 (GCWB2_11195), cbdA4 (GCWB2_20665); benzoate/toluate 1,2-dioxygenase subunit beta: cbdB1 (GCWB2_11190), cbdB3 (GCWB2_20670); benzoate/toluate 1,2-dioxygenase reductase component: benC1 (GCWB2_11185), benC2 (GCWB2_20675).
- 2-Fluorobenzoate => 6-Fluorocyclohexadiene-cis,cis-1,2-diol-1-carboxylate. 2-Fluorobenzoate + NADH + H+ + Oxygen <=> 6-Fluorocyclohexadiene-cis,cis-1,2-diol-1-carboxylate + NAD+ (R08101, EC 1.14.12.10). Catalysed by benzoate/toluate 1,2-dioxygenase subunit alpha: cbdA2, cbdA4; benzoate/toluate 1,2-dioxygenase subunit beta: cbdB1, cbdB3; benzoate/toluate 1,2-dioxygenase reductase component: benC1, benC2.
- 3-Fluorocatechol => 2-Fluoro-cis,cis-muconate. 3-Fluorocatechol + Oxygen <=> 2-Fluoro-cis,cis-muconate (R08114, EC 1.13.11.1). Catalysed by catechol 1,2-dioxygenase: clcA1 (GCWB2_07645), clcA3 (GCWB2_20650).
- 5-Fluoromuconolactone => 2-Maleylacetate. 5-Fluoromuconolactone + H2O <=> 2-Maleylacetate + Hydrofluoric acid (R08120, EC 3.1.1.45). Catalysed by carboxymethylenebutenolidase: GCWB2_22540.
- 4-Fluorocatechol => 3-Fluoro-cis,cis-muconate. 4-Fluorocatechol + Oxygen <=> 3-Fluoro-cis,cis-muconate (R08115, EC 1.13.11.1). Catalysed by catechol 1,2-dioxygenase: clcA1, clcA3.
- 4-Fluoromuconolactone => 2-Maleylacetate. 4-Fluoromuconolactone + H2O <=> 2-Maleylacetate + Hydrofluoric acid (R08121, EC 3.1.1.45). Catalysed by carboxymethylenebutenolidase: GCWB2_22540.
- 3-Fluorobenzoate => 3-Fluorocyclohexadiene-cis,cis-1,2-diol-1-carboxylate. 3-Fluorobenzoate + NADH + Oxygen + H+ <=> 3-Fluorocyclohexadiene-cis,cis-1,2-diol-1-carboxylate + NAD+ (R08108, EC 1.14.12.10). Catalysed by benzoate/toluate 1,2-dioxygenase subunit alpha: cbdA2, cbdA4; benzoate/toluate 1,2-dioxygenase subunit beta: cbdB1, cbdB3; benzoate/toluate 1,2-dioxygenase reductase component: benC1, benC2.
- 3-Fluorobenzoate => 5-Fluorocyclohexadiene-cis,cis-1,2-diol-1-carboxylate. 3-Fluorobenzoate + NADH + H+ + Oxygen <=> 5-Fluorocyclohexadiene-cis,cis-1,2-diol-1-carboxylate + NAD+ (R08109, EC 1.14.12.10). Catalysed by benzoate/toluate 1,2-dioxygenase subunit alpha: cbdA2, cbdA4; benzoate/toluate 1,2-dioxygenase subunit beta: cbdB1, cbdB3; benzoate/toluate 1,2-dioxygenase reductase component: benC1, benC2.
- 4-Fluorobenzoate => 4-Fluorocyclohexadiene-cis,cis-1,2-diol-1-carboxylate. 4-Fluorobenzoate + NADH + H+ + Oxygen <=> 4-Fluorocyclohexadiene-cis,cis-1,2-diol-1-carboxylate + NAD+ (R08110, EC 1.14.12.10). Catalysed by benzoate/toluate 1,2-dioxygenase subunit alpha: cbdA2, cbdA4; benzoate/toluate 1,2-dioxygenase subunit beta: cbdB1, cbdB3; benzoate/toluate 1,2-dioxygenase reductase component: benC1, benC2.

This pathway is Fluorobenzoate degradation - Gordonia rubripertincta.
KEGG pathway gru00364
Class: Metabolism > Xenobiotics biodegradation and metabolism
